One subsystem of AGORA2 Enterococcus asini ATCC 700915, a genome-scale metabolic model of Enterococcus asini ATCC 700915, version 2.01: 3 reactions and 3 genes.

reaction | equation | compartment | EC | gene rule | PMID
Alanyl Aminopeptidase (Cys-Gly) | L-cysteinylglycine + H2O => L-cysteine + Glycine | cytosol | 3.4.11.1, 3.4.11.2, 3.4.11.23, 3.4.13.-, 3.4.13.18 | g.30358.CDS.1822 or g.30358.CDS.1840 | -
Gamma-Glutamylcysteine Synthetase | ATP + L-cysteine + L-glutamate => ADP + gamma-L-Glutamyl-L-cysteine + H+ + phosphate | cytosol | 6.3.2.2 | g.30358.CDS.398 | -
Glutathione Synthetase | ATP + gamma-L-Glutamyl-L-cysteine + Glycine => ADP + Reduced glutathione + H+ + phosphate | cytosol | 6.3.2.3 | g.30358.CDS.398 | -

Genes: g.30358.CDS.1822, g.30358.CDS.1840, g.30358.CDS.398

Subsystem: Glutathione metabolism